Organism: Tripterygium wilfordii
Source: MapMan bin assignment (PLAZA 5.0)

Genes assigned to this bin (1):
- TWI75G0330

MapMan bin: Cell wall organisation > sporopollenin > biosynthesis > long-chain fatty acid hydroxylase
Identifier: 21.8.1.8
Parent bin: Cell wall organisation > sporopollenin > biosynthesis
